S-adenosyl-L-methionine biosynthesis in Megaselia scalaris

Class: Amino-acid biosynthesis. Proteins placed by automatic annotation (unreviewed entries).

Sub-pathway: S-adenosyl-L-methionine from L-methionine
Step 1 of 1: methionine adenosyltransferase (EC 2.5.1.6). Genes: MESCA010700 (T1H381)
  L-methionine + ATP + H2O = S-adenosyl-L-methionine + phosphate + diphosphate [RHEA:21080]
